Protoporphyrin-IX biosynthesis in Brettanomyces nanus

Class: Porphyrin-containing compound metabolism. Proteins placed by automatic annotation (unreviewed entries).

Sub-pathway: 5-aminolevulinate from glycine
Step 1 of 1: 5-aminolevulinate synthase (EC 2.3.1.37). Genes: HEM1 (FOA43_004499, A0A875S6Y2)
  succinyl-CoA + glycine + H(+) = 5-aminolevulinate + CO2 + CoA [RHEA:12921]

Sub-pathway: coproporphyrinogen-III from 5-aminolevulinate
Step 1 of 4: porphobilinogen synthase (EC 4.2.1.24). Genes: HEM2 (FOA43_004676, A0A875S8P0)
  2 5-aminolevulinate = porphobilinogen + 2 H2O + H(+) [RHEA:24064]
Step 4 of 4: uroporphyrinogen decarboxylase (EC 4.1.1.37). Genes: HEM12 (FOA43_001475, A0A875RXF9)
  uroporphyrinogen III + 4 H(+) = coproporphyrinogen III + 4 CO2 [RHEA:19865]
  uroporphyrinogen I + 4 H(+) = coproporphyrinogen I + 4 CO2 [RHEA:31239]

Sub-pathway: protoporphyrin-IX from protoporphyrinogen-IX
Step 1 of 1: protoporphyrinogen oxidase (EC 1.3.3.4). Genes: FOA43_003588 (A0A875S8H7)
  protoporphyrinogen IX + 3 O2 = protoporphyrin IX + 3 H2O2 [RHEA:25576]

Not placed at a step:
Other members. Genes: HEM13 (FOA43_000803, A0A875S043), FOA43_002455 (A0A875S7G9), HEM3 (FOA43_003994, A0A875S9W3)
